MapMan bin: Protein homeostasis > ubiquitin-proteasome system > ubiquitin-fold protein conjugation > UFM conjugation
Species: Selaginella moellendorffii
Database: MapMan bin assignment (PLAZA 5.0)
Identifier: 19.2.2.6
Parent bin: Protein homeostasis > ubiquitin-proteasome system > ubiquitin-fold protein conjugation
Child terms with annotated genes: Protein homeostasis > ubiquitin-proteasome system > ubiquitin-fold protein conjugation > UFM conjugation > ubiquitin-fold protein (UFM) (1); Protein homeostasis > ubiquitin-proteasome system > ubiquitin-fold protein conjugation > UFM conjugation > UFM-activating E1 protein (1); Protein homeostasis > ubiquitin-proteasome system > ubiquitin-fold protein conjugation > UFM conjugation > UFM-ligase E3 protein (1)

Protein homeostasis > ubiquitin-proteasome system > ubiquitin-fold protein conjugation > UFM conjugation > ubiquitin-fold protein (UFM) (1):
- SMO147G0269

Protein homeostasis > ubiquitin-proteasome system > ubiquitin-fold protein conjugation > UFM conjugation > UFM-activating E1 protein (1):
SMO364G0767

Protein homeostasis > ubiquitin-proteasome system > ubiquitin-fold protein conjugation > UFM conjugation > UFM-ligase E3 protein (1):
SMO196G0111
